AMP biosynthesis via de novo pathway in Corynebacterium wankanglinii

Class: Purine metabolism. Proteins placed by automatic annotation (unreviewed entries).

Sub-pathway: AMP from IMP
Step 1 of 2: adenylosuccinate synthase (EC 6.3.4.4). Genes: purA (HMA55_08170, A0A7V8UV38)
  IMP + L-aspartate + GTP = N(6)-(1,2-dicarboxyethyl)-AMP + GDP + phosphate + 2 H(+) [RHEA:15753]
Step 2 of 2: adenylosuccinate lyase (EC 4.3.2.2). Genes: HMA55_09410 (A0A7V9A2G2)
  N(6)-(1,2-dicarboxyethyl)-AMP = fumarate + AMP [RHEA:16853]
  (2S)-2-[5-amino-1-(5-phospho-beta-D-ribosyl)imidazole-4-carboxamido]succinate = 5-amino-1-(5-phospho-beta-D-ribosyl)imidazole-4-carboxamide + fumarate [RHEA:23920]
